Organism: Leptosomus discolor. Proteins placed by automatic annotation (unreviewed entries).

Sub-pathway: D-glyceraldehyde 3-phosphate and glycerone phosphate from D-glucose
Step 1 of 4: hexokinase (EC 2.7.1.1); glucokinase (EC 2.7.1.2). Genes: N330_12193 (A0A091PKN3), N330_11274 (A0A091QF45)
  D-glucose + ATP = D-glucose 6-phosphate + ADP + H(+) [RHEA:17825]
  a D-hexose + ATP = a D-hexose 6-phosphate + ADP + H(+) [RHEA:22740]
  D-fructose + ATP = D-fructose 6-phosphate + ADP + H(+) [RHEA:16125]
Step 3 of 4: 6-phosphofructokinase (EC 2.7.1.11). Genes: N330_10678 (A0A091PT68), N330_10679 (A0A091QLV9)
  beta-D-fructose 6-phosphate + ATP = beta-D-fructose 1,6-bisphosphate + ADP + H(+) [RHEA:16109]
Step 4 of 4: fructose-bisphosphate aldolase (EC 4.1.2.13). Genes: N330_04958 (A0A091QQQ6)
  beta-D-fructose 1,6-bisphosphate = D-glyceraldehyde 3-phosphate + dihydroxyacetone phosphate [RHEA:14729]

Sub-pathway: pyruvate from D-glyceraldehyde 3-phosphate
Step 1 of 5: glyceraldehyde-3-phosphate dehydrogenase (phosphorylating) (EC 1.2.1.12); glyceraldehyde-3-phosphate dehydrogenase (NAD(P)(+)) (phosphorylating) (EC 1.2.1.59). Genes: N330_07693 (A0A091PR38)
  D-glyceraldehyde 3-phosphate + phosphate + NAD(+) = (2R)-3-phospho-glyceroyl phosphate + NADH + H(+) [RHEA:10300]
  S-nitroso-L-cysteinyl-[GAPDH] + L-cysteinyl-[protein] = L-cysteinyl-[GAPDH] + S-nitroso-L-cysteinyl-[protein] [RHEA:66684]
Step 2 of 5: phosphoglycerate kinase (EC 2.7.2.3). Genes: N330_06447 (A0A091Q1P7)
  (2R)-3-phosphoglycerate + ATP = (2R)-3-phospho-glyceroyl phosphate + ADP [RHEA:14801]
Step 4 of 5: phosphopyruvate hydratase (EC 4.2.1.11). Genes: N330_12601 (A0A091QCL7)
  (2R)-2-phosphoglycerate = phosphoenolpyruvate + H2O [RHEA:10164]
Step 5 of 5: pyruvate kinase (EC 2.7.1.40). Genes: N330_11294 (A0A091R0V0)
  pyruvate + ATP = phosphoenolpyruvate + ADP + H(+) [RHEA:18157]

Not placed at a step:
Other members. Genes: N330_08347 (A0A091PAR2), N330_11263 (A0A091PZZ5)

Pathway: glycolysis (carbohydrate degradation) in Leptosomus discolor.
